# Protein biosynthesis > ribosome biogenesis > small ribosomal subunit (SSU) > SSU proteome > component RPS6

Organism: Pisum sativum
Source: MapMan bin assignment (PLAZA 5.0)

Genes assigned to this bin (3):
- Psat1g204040
- Psat3g150840
- Psat7g115800

Identifier: 17.1.3.1.7
Parent bin: Protein biosynthesis > ribosome biogenesis > small ribosomal subunit (SSU) > SSU proteome
